XMP biosynthesis via de novo pathway in Pelosinus fermentans B4

Class: Purine metabolism. Proteins placed by automatic annotation (unreviewed entries).

Sub-pathway: XMP from IMP
Step 1 of 1: IMP dehydrogenase (EC 1.1.1.205). Genes: guaB (FB4_3441, I9AZD2)
  IMP + NAD(+) + H2O = XMP + NADH + H(+) [RHEA:11708]
